Pathway: Aminoacyl-tRNA biosynthesis - Martelella endophytica
KEGG pathway mey00970
Organism: Martelella endophytica (Prokaryotes > Bacteria > Alphaproteobacteria > Martelella)
The steps and any description are KEGG's general ones. This genome's genes are matched to them by orthology.
Class: Genetic Information Processing > Translation

Reactions:
* L-Asparaginyl-tRNA(Asn) => L-Aspartyl-tRNA(Asn). L-Asparaginyl-tRNA(Asn) + L-Glutamate + Orthophosphate + ADP <=> L-Aspartyl-tRNA(Asn) + L-Glutamine + ATP + H2O (R04212, EC 6.3.5.6). Catalysed by aspartyl-tRNA(Asn)/glutamyl-tRNA(Gln) amidotransferase subunit A: TM49_06755, gatA (TM49_18795); aspartyl-tRNA(Asn)/glutamyl-tRNA(Gln) amidotransferase subunit B: gatB (TM49_18445); aspartyl-tRNA(Asn)/glutamyl-tRNA(Gln) amidotransferase subunit C: TM49_18805.
* Glutaminyl-tRNA => L-Glutamyl-tRNA(Gln). Glutaminyl-tRNA + L-Glutamate + Orthophosphate + ADP <=> L-Glutamyl-tRNA(Gln) + L-Glutamine + ATP + H2O (R03905, EC 6.3.5.7). Catalysed by aspartyl-tRNA(Asn)/glutamyl-tRNA(Gln) amidotransferase subunit A: TM49_06755, gatA; aspartyl-tRNA(Asn)/glutamyl-tRNA(Gln) amidotransferase subunit B: gatB; aspartyl-tRNA(Asn)/glutamyl-tRNA(Gln) amidotransferase subunit C: TM49_18805.
* L-Glutamate => L-Glutamyl-tRNA(Glu). tRNA(Glu) + L-Glutamate + ATP <=> L-Glutamyl-tRNA(Glu) + Diphosphate + AMP (R05578, EC 6.1.1.17). Catalysed by glutamyl-tRNA synthetase: TM49_08445.

Other genes on the map:
* TM49_02980: tRNA-Ala [K14218]
* TM49_04700: tRNA-Ala [K14218]
* TM49_10090: tRNA-Ala [K14218]
* TM49_12740: tRNA-Ala [K14218]
* TM49_22460: tRNA-Ala [K14218]
* TM49_11310: tRNA-Arg [K14219]
* TM49_11935: tRNA-Arg [K14219]
* TM49_17225: tRNA-Arg [K14219]
* TM49_19340: tRNA-Arg [K14219]
* TM49_15395: tRNA-Asn [K14220]
* TM49_13425: tRNA-Asp [K14221]
* TM49_15410: tRNA-Cys [K14222]
* TM49_08350: tRNA-Gln [K14223]
* TM49_11670: tRNA-Gln [K14223]
* TM49_17635: tRNA-Glu [K14224]
* TM49_17640: tRNA-Glu [K14224]
* TM49_17645: tRNA-Glu [K14224]
* TM49_00815: tRNA-Gly [K14225]
* TM49_19085: tRNA-Gly [K14225]
* TM49_21255: tRNA-Gly [K14225]
* TM49_11270: tRNA-His [K14226]
* TM49_02985: tRNA-Ile [K14227]
* TM49_04705: tRNA-Ile [K14227]
* TM49_22465: tRNA-Ile [K14227]
* TM49_00905: tRNA-Leu [K14228]
* TM49_07550: tRNA-Leu [K14228]
* TM49_13540: tRNA-Leu [K14228]
* TM49_16985: tRNA-Leu [K14228]
* TM49_18140: tRNA-Leu [K14228]
* TM49_16095: tRNA-Lys [K14229]
* TM49_16280: tRNA-Lys [K14229]
* TM49_02965: tRNA-Met [K14230]
* TM49_04685: tRNA-Met [K14230]
* TM49_07475: tRNA-Met [K14230]
* TM49_21005: tRNA-Met [K14230]
* TM49_22445: tRNA-Met [K14230]
* TM49_06365: tRNA-Phe [K14231]
* TM49_01460: tRNA-Pro [K14232]
* TM49_05660: tRNA-Pro [K14232]
* TM49_17210: tRNA-Pro [K14232]
* TM49_21510: tRNA-Pro [K14232]
* TM49_00325: tRNA-Ser [K14233]
* TM49_09260: tRNA-Ser [K14233]
* TM49_15895: tRNA-Ser [K14233]
* TM49_17950: tRNA-Ser [K14233]
* TM49_05700: tRNA-Thr [K14234]
* TM49_17700: tRNA-Thr [K14234]
* TM49_20520: tRNA-Thr [K14234]
* TM49_20065: tRNA-Trp [K14235]
* TM49_19090: tRNA-Tyr [K14236]
* TM49_01455: tRNA-Val [K14237]
* TM49_13420: tRNA-Val [K14237]
